Slit1
Organism: Rattus norvegicus
Protein name: Slit homolog 1 protein

Receptors in cell-cell communication lists:
Gpc1 (Glypican-1): listed by ConnectomeDB2025; inferred from the human pair; PMID 10364234
Plxna1: listed by ConnectomeDB2025; inferred from the human pair; PMID 25485759
Robo1 (Roundabout homolog 1): listed by ConnectomeDB2025; inferred from the human pair; PMID 10433822, 24560577
Robo2: listed by ConnectomeDB2025; inferred from the human pair; PMID 30547091